Murein Biosynthesis in Mycobacterium bohemicum DSM 44277
Subsystem of EMBL GEMs Mycobacterium bohemicum DSM 44277, a genome-scale metabolic model of Mycobacterium bohemicum DSM 44277. It holds 3 reactions and 3 genes.
The model file names no subsystems; reactions are grouped by the subsystem or pathway that their identifiers have in BiGG, VMH, KEGG or MetaCyc, so a group may be only a fragment of its pathway.

reaction | equation | compartment | EC | gene rule | PMID
Murein polymerizing transglycosylase | 2 Undecaprenyl-diphospho-N-acetylmuramoyl-(N-acetylglucosamine)-L-ala-D-glu-meso-2,6-diaminopimeloyl-D-ala-D-ala [cytosol] => 2 H+ [cytosol] + 2 Undecaprenyl diphosphate [cytosol] + Two linked disacharide pentapeptide murein units (uncrosslinked, middle of chain) [periplasm] | several | - | WP_090350518.1 or WP_090350521.1 | -
Murein crosslinking transpeptidase 1A:(A2pm->D-ala) (periplasm) | Two linked disacharide pentapeptide murein units (uncrosslinked, middle of chain) => D-Alanine + Two disacharide linked murein units, pentapeptide crosslinked tetrapeptide (A2pm->D-ala) (middle of chain) | periplasm | - | WP_090350518.1 | -
Murein D,D-carboxypeptidase (murein5px4p) (periplasm) | H2O + Two disacharide linked murein units, pentapeptide crosslinked tetrapeptide (A2pm->D-ala) (middle of chain) => D-Alanine + Two disacharide linked murein units, tetrapeptide corsslinked tetrapeptide (A2pm->D-ala) (middle of chain) | periplasm | 3.4.16.4 | WP_090350119.1 | -

Genes: WP_090350518.1, WP_090350119.1, WP_090350521.1